EMBL GEMs Deinococcus indicus DR1: Oxidative Phosphorylation
Organism: Deinococcus indicus DR1
8 reactions and 12 genes.
The model file names no subsystems; reactions are grouped by the subsystem or pathway that their identifiers have in BiGG, VMH, KEGG or MetaCyc, so a group may be only a fragment of its pathway.

- Ubiquinone-8 [cytosol] + D-Glucose [periplasm] + H2O [periplasm] -> Ubiquinol-8 [cytosol] + D-Gluconate [periplasm] + H+ [periplasm]. Glucose dehydrogenase (ubiquinone-8 as acceptor) (periplasm), encoded by WP_088246950.1 or WP_088250013.1.
- H+ + Menaquinone 8 + NADH -> Menaquinol 8 + NAD+ in the cytosol. NADH dehydrogenase (menaquinone-8 & 0 protons), encoded by WP_088248357.1 or WP_088248459.1.
- H+ + NADH + Ubiquinone-8 -> NAD+ + Ubiquinol-8 in the cytosol. NADH dehydrogenase (ubiquinone-8 ), encoded by WP_088248459.1.
- 2-Demethylmenaquinone 8 + H+ + NADH -> 2-Demethylmenaquinol 8 + NAD+ in the cytosol. NADH dehydrogenase (demethylmenaquinone-8 & 0 protons), encoded by WP_088248459.1.
- H+ + NADPH + Ubiquinone-8 -> NADP+ + Ubiquinol-8 in the cytosol. NADPH Quinone Reductase (Ubiquinone-8), encoded by WP_088249274.1.
- H+ + Menaquinone 8 + NADPH -> Menaquinol 8 + NADP+ in the cytosol. NADPH Quinone Reductase (Menaquinone-8), encoded by WP_088248357.1.
- H+ + NADPH + Ubiquinone -> NADP+ + Ubiquinol in the cytosol. QRr, encoded by WP_088248026.1.
- H+ + NADPH + Oxidized thioredoxin -> NADP+ + Reduced thioredoxin in the cytosol. Thioredoxin reductase (NADPH) (EC 1.8.1.9), encoded by WP_088247207.1 or WP_088247286.1 or WP_088248536.1 or WP_088249891.1 or WP_088250334.1 or (WP_088247159.1 and WP_088247207.1).